MapMan bin: Chromatin organisation > post-translational histone modification > histone lysine methylation > class-I histone methyltransferase activities > PRC2 histone methylation complex > associated protein factors > histone H3 demethylase (ICU11/CP)
Species: Sorghum bicolor
Database: MapMan bin assignment (PLAZA 5.0)
Identifier: 12.3.3.2.1.2.7
Parent bin: Chromatin organisation > post-translational histone modification > histone lysine methylation > class-I histone methyltransferase activities > PRC2 histone methylation complex > associated protein factors

Genes assigned to this bin (1):
- LOC110433873 (uncharacterized PKHD-type hydroxylase At1g22950)
